GMP biosynthesis in Thermosphaera aggregans DSM 11486

Class: Purine metabolism. Proteins placed by automatic annotation (unreviewed entries).

Sub-pathway: GMP from XMP (L-Gln route)
Step 1 of 1: GMP synthase (glutamine-hydrolyzing) (EC 6.3.5.2). Genes: Tagg_0780 (D5U1Q3)
  XMP + L-glutamine + ATP + H2O = GMP + L-glutamate + AMP + diphosphate + 2 H(+) [RHEA:11680]
